L-valine degradation in Corynebacterium endometrii

Class: Amino-acid degradation. Proteins placed by automatic annotation (unreviewed entries).

Member: 3-hydroxyisobutyrate dehydrogenase (EC 1.1.1.31). Genes: mmsB (CENDO_01270, A0A4P7QFX0)
  3-hydroxy-2-methylpropanoate + NAD(+) = 2-methyl-3-oxopropanoate + NADH + H(+) [RHEA:17681]
